SO4ASSIM-PWY2 in Corynebacterium pseudopelargi
Subsystem of Corynebacterium-Pseudopelargi (paromita98/RECONSTRUCTION-OF-GENOME-SCALE-METABOLIC-MODEL), a genome-scale metabolic model of Corynebacterium pseudopelargi. It holds 8 reactions and 2 genes.

1. ATP:sulfate adenylyltransferase, EC 2.7.7.4
   ATP + Sulfate ⇌ PPi + APS  (cytosol)
   Genes: NZ_CP033898_1_238056_238928 and NZ_CP033898_1_238937_240109
   KEGG R00529; MetaNetX MNXR104240

2. ATP:adenylylsulfate 3'-phosphotransferase, EC 2.7.1.25
   ATP + APS → H+ + ADP + 3-phosphoadenylylsulfate  (cytosol)
   KEGG R00509; MetaNetX MNXR95159

3. adenosine 3',5'-bisphosphate,sulfite:oxidized-thioredoxin oxidoreductase (3'-phosphoadenosine-5'-phosphosulfate -forming), EC 1.8.4.8
   3-phosphoadenylylsulfate + trdrd → H+ + Adenosine 3-5-bisphosphate + Sulfite + trdox  (cytosol)
   KEGG R02021; MetaNetX MNXR102376

4. hydrogen-sulfide:NADP+ oxidoreductase, EC 1.8.1.2
   3 H+ + 3 NADPH + Sulfite → 3 H2O + 3 NADP + H2S  (cytosol)
   KEGG R00858; MetaNetX MNXR104650

5. phosphoadenylyl-sulfate reductase (glutaredoxin), EC 1.8.4.8
   3-phosphoadenylylsulfate + glutaredoxin (reduced) → H+ + Adenosine 3-5-bisphosphate + Sulfite + glutaredoxin (oxidized)  (cytosol)

6. Hydrogen selenide:NADP+ oxidoreductase, EC 1.8.1.2
   3 H2O + 4 NADP + Selenide ⇌ 2 H+ + 4 NADPH + Selenite  (cytosol)

7. ATP:selenate adenylyltransferase, EC 2.7.7.4
   ATP + Selenate → PPi + H+ + Adenylylselenate  (cytosol)
   Genes: NZ_CP033898_1_238056_238928 and NZ_CP033898_1_238937_240109
   KEGG R04929; MetaNetX MNXR109227

8. ATP:adenylylsulfate 3'-phosphotransferase, EC 2.7.1.25
   ATP + Adenylylselenate → H+ + ADP + 3'-Phosphoadenylylselenate  (cytosol)
   KEGG R04928; MetaNetX MNXR109226

Genes: NZ_CP033898_1_238056_238928, NZ_CP033898_1_238937_240109